Ifit1bl2
Organism: Mus musculus (translated from human by orthology)
Identifier: Q3U687

Regulation collected from pathway and interaction resources:
1. Irf3 (Interferon regulatory factor 3) activates Ifit1bl2 [HINT, SPIKE; PMID 15502848, 21952047, 12354379]
2. Irf9 induces transcription of Ifit1bl2 [ExTRI, HOCOMOCO, KEGG, DoRothEA confidence C; PMID 15145216]
3. Stat1 induces transcription of Ifit1bl2 [ARACNe-GTEx, DoRothEA-A, ENCODE-proximal, ORegAnno, PAZAR, DoRothEA confidence A; PMID 11991981]
4. Binding partners, no direction known: Eif3e [HINT, HPRD, InnateDB, SPIKE; PMID 10644362, 11118224, 15561726, 16189514]; Ifit2 [HINT, IntAct; PMID 21642987, 33961781]; Ifit3 [HINT, HPRD, HuRI, IntAct, SPIKE; PMID 21642987, 29525521, 30833792, 16189514, 25416956, 27107012, 31515488, 32296183]; Ifit3b [HINT, HPRD, HuRI, IntAct, SPIKE; PMID 21642987, 29525521, 30833792, 16189514, 25416956, 27107012, 31515488, 32296183]